A KEGG organism pathway
Organism: Snodgrassella alvi (Prokaryotes > Bacteria > Betaproteobacteria > Snodgrassella)
The steps and any description are KEGG's general ones. This genome's genes are matched to them by orthology.
Only part of this genome's gene assignments is listed here.

Genes:
- SALWKB2_0357: Protein export cytoplasm protein SecA ATPase RNA helicase [K03070; EC 7.4.2.8]
- SALWKB2_1947: Signal recognition particle, subunit Ffh SRP54 [K03106; EC 3.6.5.4]
- SALWKB2_1424: Alkaline protease secretion protein AprE [K11003]
- SALWKB2_1423: cyclolysin secretion ATP-binding protein [K11004]
- SALWKB2_1425: Type I secretion outer membrane protein, TolC precursor [K12340]

Name of this pathway: Bacterial secretion system - Snodgrassella alvi
KEGG pathway salv03070
Class: Environmental Information Processing > Membrane transport

Gram-negative bacteria secrete a wide range of proteins whose functions include biogenesis of organelles, such as pilli and flagella, nutrient acquisition, virulence, and efflux of drugs and other toxins. Six distinct secretion systems have been shown to mediate protein export through the inner and outer membranes of Gram-negative bacteria. These pathways are highly conserved throughout the Gram-negative bacterial species. In Gram-positive bacteria, secreted proteins are commonly translocated across the single membrane by the Sec pathway or the two-arginine (Tat) pathway.
